Exchange and demand reactions in Nesterenkonia alba DSM 19423
Subsystem of EMBL GEMs Nesterenkonia alba DSM 19423, a genome-scale metabolic model of Nesterenkonia alba DSM 19423. It holds 147 reactions.

Boundary reactions, extracellular space, both ways: D-Glucose; H2O; 2-Dehydro-D-gluconate; H+; L-Leucine; 3-Methylbutanoic acid; 3-Oxoadipate; 4-Aminobenzoate; L-Alanine; Chloride; L-Arabinose; L Arabinitol; Acetaldehyde; Acetate; Choline; Phosphate; Acetyl-cystine-bimane; Ammonium; Adenine; D-Alanyl-D-alanine; L-Asparagine; L-Cysteine; D-Alanine; L-Glutamine; L-Threonine; Allantoin; Cys-Gly; Maltose; D Arabinose; Fe3+; L-Lysine; L-Aspartate; Arsenite; Arsenate; Potassium; L-Proline; Methanol; Bimane; R R 2 3 Butanediol; Butanesulfonate; Butyrate (n-C4:0); Benzoate; Calcium; Catechol; Cellulose (n=6 repeating units); Citrate; Magnesium; Mn2+; Co2+; Zinc; Succinate; Formate; Oxalate; CO2; Cu2+; O2; L-Glutamate; Decanoate (n-C10:0); Dodecanoate (n-C12:0); D-Serine; D-Galacturonate; Octadecenoate (n-C18:1); Tetradecanoate (n-C14:0); Ethanolamine; Ethanesulfonate; Ethanol; H2; Fe2+; Enterochelin; Fe-enterobactin; Formamide; Folate; L-Galactonate; D-Galactonate; Reduced glutathione; D-Glucuronate; Beta-1,3/1,4-glucan (Barley, n=6, Glc beta1->3,4 Glc); Beta-1,3/1,4-glucan (Barley, n=4, Glc beta1->3,4 Glc); Glycerol 3-phosphate; D-Glyceraldehyde; Glycine betaine; Glycerol; Guanine; Carbonic acid; Hydrogen sulfide; Protoheme; Hexanesulfonate; 4-Hydroxyphenylacetate; Hypoxanthine; Taurine; Indole 3 acetaldehyde; L-Isoleucine; Myo-Inositol; Isethionic acid; Alpha L Arabinan; Lactose; Laminaribiose; Maltoheptaose; D-Mannose 1-phosphate; Two linked disacharide pentapeptide murein units (uncrosslinked, middle of chain); Two disacharide linked murein units, pentapeptide crosslinked tetrapeptide (A2pm->D-ala) (middle of chain); Two disacharide linked murein units, pentapeptide corsslinked tripeptide (A2pm->A2pm) (middle of chain); Three linked disacharide pentapeptide murein units (uncrosslinked, middle of chain); Three disacharide linked murein units (pentapeptide crosslinked tetrapeptide (A2pm->D-ala) tetrapeptide corsslinked tetrapeptide (A2pm->D-ala)) (middle of chain); L-Methionine; Molybdate; Undecaprenyl-diphospho-N-acetylmuramoyl-(N-acetylglucosamine)-L-ala-D-glu-meso-2,6-diaminopimeloyl-D-ala-D-ala; Undecaprenyl diphosphate; Methanesulfonate; Nitrite; Nitrate; Undecaprenyl diphosphate galactose-rhamnose-mannose-abequose-acetyl; Octanoate (n-C8:0); Phenylacetic acid; (R)-Pantothenate; Propionate (n-C3:0); L-Prolinylglycine; O-Phospho-L-serine; Putrescine; Pyruvate; Sulfate; L-Valine; Raffinose; Spermidine; Urea; D-Ribose; L-Rhamnose; Salmochelin-S4-Fe-III; Salmochelin-S4; D-Sorbitol; Sulfur; Sulfoacetate; L-tartrate; Thiamin; Toluene; Trehalose; Thiosulfate; Tetradecenoate (n-C14:1); Uracil; Xanthosine; Xylan (4 backbone units, 1 glcur side chain); Xylotriose; D-Xylose; Xylobiose.

Boundary reactions, cytosol, leaves the system: 4-Hydroxy-benzyl alcohol; Bis-molybdopterin guanine dinucleotide; Siroheme.